Organism: Musa acuminata
Source: MapMan bin assignment (PLAZA 5.0)

Genes assigned to this bin (2):
- Ma07_g21420
- Ma09_g28770

MapMan bin: Redox homeostasis > thiol-based redox regulation > thioredoxin reductase activities > ferredoxin-dependent thioredoxin reductase (FTR) complex > subunit beta
Identifier: 10.4.1.2.2
Parent bin: Redox homeostasis > thiol-based redox regulation > thioredoxin reductase activities > ferredoxin-dependent thioredoxin reductase (FTR) complex
